Propanoate degradation in Dyella marensis

Class: Organic acid metabolism. Proteins placed by automatic annotation (unreviewed entries).

Member: aconitate hydratase (EC 4.2.1.3); 2-methylcitrate dehydratase (EC 4.2.1.79). Genes: SAMN02799615_01756 (A0A1I2DR56)
  citrate = D-threo-isocitrate [RHEA:10336]
  (2S,3S)-2-methylcitrate = 2-methyl-cis-aconitate + H2O [RHEA:17725]
Member: aconitate hydratase (EC 4.2.1.3); 2-methylisocitrate dehydratase (EC 4.2.1.99). Genes: SAMN02799615_00937 (A0A1I2A992)
  citrate = D-threo-isocitrate [RHEA:10336]
  (2S,3R)-3-hydroxybutane-1,2,3-tricarboxylate = 2-methyl-cis-aconitate + H2O [RHEA:17941]
Member: methylisocitrate lyase (EC 4.1.3.30). Genes: prpB (SAMN02799615_01745, A0A1I2DN56)
  (2S,3R)-3-hydroxybutane-1,2,3-tricarboxylate = pyruvate + succinate [RHEA:16809]
